A KEGG organism pathway
Organism: Neisseria lisongii (Prokaryotes > Bacteria > Betaproteobacteria > Neisseria)
Genes are placed on KEGG's reference pathway by orthology. The organism may not use every step.

Reactions:
* L-Tyrosine <=> 3-(4-Hydroxyphenyl)pyruvate. L-Tyrosine + 2-Oxoglutarate <=> 3-(4-Hydroxyphenyl)pyruvate + L-Glutamate (R00734, EC 2.6.1.1, 2.6.1.57, 2.6.1.9). Catalysed by aspartate aminotransferase: PJU73_02035; histidinol-phosphate aminotransferase: hisC (PJU73_06025); aromatic-amino-acid transaminase: PJU73_01260.
* 3-Fumarylpyruvate => Pyruvate + Fumarate. 3-Fumarylpyruvate + H2O <=> Fumarate + Pyruvate (R01085, EC 3.7.1.20). Catalysed by fumarylpyruvate hydrolase: PJU73_03220.
* 4-Hydroxyphenylacetate => 3,4-Dihydroxyphenylacetate. 4-Hydroxyphenylacetate + Oxygen + NADH + H+ <=> 3,4-Dihydroxyphenylacetate + NAD+ + H2O (R02698, EC 1.14.14.9). Catalysed by flavin reductase (NADH): hpaC (PJU73_06770).
* Succinate semialdehyde => Succinate. Succinate semialdehyde + NAD+ + H2O <=> Succinate + NADH + H+ (R00713, EC 1.2.1.16). Catalysed by succinate-semialdehyde dehydrogenase / glutarate-semialdehyde dehydrogenase: PJU73_06990, PJU73_04835.
* Succinate semialdehyde => Succinate. Succinate semialdehyde + NADP+ + H2O <=> Succinate + NADPH + H+ (R00714, EC 1.2.1.16, 1.2.1.79). Catalysed by succinate-semialdehyde dehydrogenase / glutarate-semialdehyde dehydrogenase: PJU73_06990, PJU73_04835.
* 3-Hydroxyphenylacetate => 3,4-Dihydroxyphenylacetate. 3-Hydroxyphenylacetate + Oxygen + NADH + H+ <=> 3,4-Dihydroxyphenylacetate + NAD+ + H2O (R03299, EC 1.14.14.9). Catalysed by flavin reductase (NADH): hpaC.

The pathway described above: Tyrosine metabolism - Neisseria lisongii
KEGG pathway nls00350
Class: Metabolism > Amino acid metabolism
